phaeogem Pelvetia canaliculata: UMP biosynthesis III
Organism: Pelvetia canaliculata
5 reactions and 15 genes.

1. Carbon-dioxide:L-glutamine amido-ligase (ADP-forming,
   2 ATP + L-glutamine + hydrogencarbonate + H2O → L-glutamate + carbamoyl phosphate + 2 ADP + phosphate + 2 H+  (cytosol)
   Genes: (P_canaliculata_contig7751_21420_1) or (P_canaliculata_contig111638_1515_1 and P_canaliculata_contig123_3027_1) or (P_canaliculata_contig1948_9767_1 and P_canaliculata_contig4_15764_1) or (P_canaliculata_contig1520_6559_1) or (P_canaliculata_contig111638_1515_1) or (P_canaliculata_contig119555_2518_1) or (P_canaliculata_contig123_3027_1) or (P_canaliculata_contig13_3892_1) or (P_canaliculata_contig151201_6456_1 and P_canaliculata_contig170801_8622_1) or (P_canaliculata_contig9392_23405_1) or (P_canaliculata_contig1520_6559_1 and P_canaliculata_contig13_3892_1) or (P_canaliculata_contig7751_21420_1 and P_canaliculata_contig9392_23405_1)

2. Carbamoyl-phosphate:L-aspartate carbamoyltransferase
   L-aspartate + carbamoyl phosphate ⇌ H+ + N-carbamoyl-L-aspartate + phosphate  (cytosol)
   Genes: (P_canaliculata_contig1948_9767_1 and P_canaliculata_contig4_15764_1) or (P_canaliculata_contig111638_1515_1 and P_canaliculata_contig123_3027_1) or (P_canaliculata_contig151201_6456_1 and P_canaliculata_contig170801_8622_1) or (P_canaliculata_contig119555_2518_1)

3. dihydroorotase
   (S)-dihydroorotate + H2O ⇌ H+ + N-carbamoyl-L-aspartate  (cytosol)
   Genes: (P_canaliculata_contig151201_6456_1 and P_canaliculata_contig170801_8622_1) or (P_canaliculata_contig1948_9767_1 and P_canaliculata_contig4_15764_1) or (P_canaliculata_contig111638_1515_1 and P_canaliculata_contig123_3027_1) or (P_canaliculata_contig119555_2518_1) or (P_canaliculata_contig138764_4970_1) or (P_canaliculata_contig147832_6043_1)

4. Orotidine-5'-phosphate:pyrophosphate phosphoribosyltransferase
   orotidine 5'-phosphate + diphosphate ⇌ 5-phospho-α-D-ribose 1-diphosphate + orotate  (cytosol)
   Genes: (P_canaliculata_contig6_19250_1) or (P_canaliculata_contig585_18973_1)

5. Orotidine-5'-phosphate carboxy-lyase
   H+ + orotidine 5'-phosphate → CO2 + UMP  (cytosol)
   Genes: (P_canaliculata_contig6_19250_1) or (P_canaliculata_contig585_18973_1)